Organism: Arabis alpina
Source: PlantRegMap
Method: promoter scan with the factor's binding motif, no further support

Genes with the motif in their promoter (628):
AALP_AA1G000700, AALP_AA1G001800, AALP_AA1G006300, AALP_AA1G015800, AALP_AA1G017300, AALP_AA1G026500, AALP_AA1G027500, AALP_AA1G031700, AALP_AA1G035100, AALP_AA1G039100, AALP_AA1G047200, AALP_AA1G057200, AALP_AA1G063300, AALP_AA1G067300, AALP_AA1G107400, AALP_AA1G112800, AALP_AA1G123200, AALP_AA1G125300, AALP_AA1G138400, AALP_AA1G140500, AALP_AA1G140700, AALP_AA1G141000, AALP_AA1G148900, AALP_AA1G150200, AALP_AA1G150400,
AALP_AA1G158900, AALP_AA1G159200, AALP_AA1G167800, AALP_AA1G173700, AALP_AA1G174700, AALP_AA1G179600, AALP_AA1G181400, AALP_AA1G182100, AALP_AA1G193700, AALP_AA1G200500, AALP_AA1G200600, AALP_AA1G204600, AALP_AA1G209400, AALP_AA1G210200, AALP_AA1G213200, AALP_AA1G216100, AALP_AA1G219600, AALP_AA1G233300, AALP_AA1G243200, AALP_AA1G247600, AALP_AA1G253900, AALP_AA1G255500, AALP_AA1G258000, AALP_AA1G259200, AALP_AA1G267800,
AALP_AA1G272300, AALP_AA1G283300, AALP_AA1G292600, AALP_AA1G297900, AALP_AA1G298500, AALP_AA1G306400, AALP_AA1G311600, AALP_AA1G314600, AALP_AA1G314700, AALP_AA1G314900, AALP_AA1G321100, AALP_AA1G326000, AALP_AA1G327400, AALP_AA1G328000, AALP_AA1G328600, AALP_AA1G333500, AALP_AA1G336800, AALP_AA1G350100, AALP_AA1G350200, AALP_AA2G006900, AALP_AA2G011000, AALP_AA2G016100, AALP_AA2G022100, AALP_AA2G032200, AALP_AA2G037800,
AALP_AA2G040200, AALP_AA2G042800, AALP_AA2G045800, AALP_AA2G054200, AALP_AA2G060100, AALP_AA2G061600, AALP_AA2G062500, AALP_AA2G067500, AALP_AA2G074200, AALP_AA2G076300, AALP_AA2G092000, AALP_AA2G094200, AALP_AA2G098600, AALP_AA2G099700, AALP_AA2G100600, AALP_AA2G101900, AALP_AA2G127000, AALP_AA2G127300, AALP_AA2G128000, AALP_AA2G158000, AALP_AA2G161500, AALP_AA2G164500, AALP_AA2G180000, AALP_AA2G185800, AALP_AA2G190200,
AALP_AA2G190300, AALP_AA2G193700, AALP_AA2G201900, AALP_AA2G205800, AALP_AA2G206400, AALP_AA2G212200, AALP_AA2G212300, AALP_AA2G215500, AALP_AA2G216800, AALP_AA2G235100, AALP_AA2G235500, AALP_AA2G245500, AALP_AA2G249900, AALP_AA2G250000, AALP_AA2G252000, AALP_AA3G001700, AALP_AA3G003100, AALP_AA3G007200, AALP_AA3G037800, AALP_AA3G039200, AALP_AA3G041200, AALP_AA3G047100, AALP_AA3G054700, AALP_AA3G057800, AALP_AA3G068600,
AALP_AA3G071800, AALP_AA3G079000, AALP_AA3G080100, AALP_AA3G083500, AALP_AA3G089100, AALP_AA3G096200, AALP_AA3G099900, AALP_AA3G101400, AALP_AA3G101500, AALP_AA3G106800, AALP_AA3G107300, AALP_AA3G117800, AALP_AA3G120300, AALP_AA3G121200, AALP_AA3G122300, AALP_AA3G136700, AALP_AA3G138500, AALP_AA3G142800, AALP_AA3G143400, AALP_AA3G144100, AALP_AA3G148600, AALP_AA3G148900, AALP_AA3G159500, AALP_AA3G159700, AALP_AA3G160900,
AALP_AA3G163000, AALP_AA3G165900, AALP_AA3G169900, AALP_AA3G174300, AALP_AA3G178200, AALP_AA3G181900, AALP_AA3G182000, AALP_AA3G183600, AALP_AA3G184900, AALP_AA3G185000, AALP_AA3G204200, AALP_AA3G204800, AALP_AA3G211400, AALP_AA3G211500, AALP_AA3G224500, AALP_AA3G224900, AALP_AA3G227000, AALP_AA3G227400, AALP_AA3G228400, AALP_AA3G232600, AALP_AA3G235000, AALP_AA3G245700, AALP_AA3G254500, AALP_AA3G262400, AALP_AA3G262500,
AALP_AA3G262800, AALP_AA3G275300, AALP_AA3G279800, AALP_AA3G291400, AALP_AA3G296500, AALP_AA3G297100, AALP_AA3G299900, AALP_AA3G305000, AALP_AA3G306900, AALP_AA3G312300, AALP_AA3G313100, AALP_AA3G316800, AALP_AA3G328900, AALP_AA3G330900, AALP_AA3G336800, AALP_AA3G339400, AALP_AA3G343200, AALP_AA3G344800, AALP_AA3G344900, AALP_AA3G345700, AALP_AA3G346400, AALP_AA3G347100, AALP_AA3G347300, AALP_AA3G354700, AALP_AA3G357200,
AALP_AA3G357900, AALP_AA3G359000, AALP_AA3G362100, AALP_AA3G363800, AALP_AA3G364500, AALP_AA3G369800, AALP_AA3G373300, AALP_AA3G375700, AALP_AA4G002400, AALP_AA4G006900, AALP_AA4G013600, AALP_AA4G020900, AALP_AA4G027400, AALP_AA4G029700, AALP_AA4G036300, AALP_AA4G037200, AALP_AA4G042700, AALP_AA4G045100, AALP_AA4G045700, AALP_AA4G047100, AALP_AA4G050100, AALP_AA4G051800, AALP_AA4G058000, AALP_AA4G074600, AALP_AA4G079400,
AALP_AA4G083500, AALP_AA4G085900, AALP_AA4G091400, AALP_AA4G093900, AALP_AA4G094000, AALP_AA4G104100, AALP_AA4G106900, AALP_AA4G116300, AALP_AA4G117100, AALP_AA4G123000, AALP_AA4G135700, AALP_AA4G142000, AALP_AA4G147100, AALP_AA4G151100, AALP_AA4G168200, AALP_AA4G169900, AALP_AA4G179100, AALP_AA4G181000, AALP_AA4G183000, AALP_AA4G183700, AALP_AA4G189000, AALP_AA4G189300, AALP_AA4G205300, AALP_AA4G207800, AALP_AA4G208400,
AALP_AA4G216300, AALP_AA4G220200, AALP_AA4G237400, AALP_AA4G237900, AALP_AA4G240100, AALP_AA4G252000, AALP_AA4G257700, AALP_AA4G261600, AALP_AA4G262700, AALP_AA4G266800, AALP_AA4G267700, AALP_AA4G268100, AALP_AA4G273400, AALP_AA4G273500, AALP_AA5G000200, AALP_AA5G000900, AALP_AA5G002300, AALP_AA5G005600, AALP_AA5G008100, AALP_AA5G008300, AALP_AA5G020200, AALP_AA5G033900, AALP_AA5G036700, AALP_AA5G041400, AALP_AA5G046500,
AALP_AA5G046700, AALP_AA5G050000, AALP_AA5G053200, AALP_AA5G061800, AALP_AA5G065300, AALP_AA5G072100, AALP_AA5G074600, AALP_AA5G075700, AALP_AA5G078600, AALP_AA5G081900, AALP_AA5G091500, AALP_AA5G093000, AALP_AA5G096100, AALP_AA5G114000, AALP_AA5G117200, AALP_AA5G127000, AALP_AA5G129400, AALP_AA5G135200, AALP_AA5G136400, AALP_AA5G148600, AALP_AA5G152600, AALP_AA5G153000, AALP_AA5G153700, AALP_AA5G155000, AALP_AA5G161500,
AALP_AA5G165000, AALP_AA5G168800, AALP_AA5G170500, AALP_AA5G170600, AALP_AA5G172900, AALP_AA5G180300, AALP_AA5G191600, AALP_AA5G193800, AALP_AA5G200000, AALP_AA5G215300, AALP_AA5G230300, AALP_AA5G237300, AALP_AA5G243600, AALP_AA5G247500, AALP_AA5G269000, AALP_AA5G274200, AALP_AA5G280500, AALP_AA5G280800, AALP_AA5G281100, AALP_AA5G284000, AALP_AA5G285200, AALP_AA5G285300, AALP_AA6G003200, AALP_AA6G007400, AALP_AA6G016900,
AALP_AA6G020900, AALP_AA6G023400, AALP_AA6G028800, AALP_AA6G043100, AALP_AA6G043200, AALP_AA6G050900, AALP_AA6G058400, AALP_AA6G061300, AALP_AA6G064000, AALP_AA6G064100, AALP_AA6G067200, AALP_AA6G071100, AALP_AA6G073700, AALP_AA6G079700, AALP_AA6G087200, AALP_AA6G089300, AALP_AA6G116200, AALP_AA6G124700, AALP_AA6G134100, AALP_AA6G135000, AALP_AA6G140500, AALP_AA6G144400, AALP_AA6G148900, AALP_AA6G149100, AALP_AA6G154000,
AALP_AA6G154400, AALP_AA6G154800, AALP_AA6G160600, AALP_AA6G161300, AALP_AA6G167100, AALP_AA6G167600, AALP_AA6G172300, AALP_AA6G174000, AALP_AA6G178400, AALP_AA6G180000, AALP_AA6G183400, AALP_AA6G185400, AALP_AA6G187000, AALP_AA6G187500, AALP_AA6G193100, AALP_AA6G206700, AALP_AA6G210100, AALP_AA6G210200, AALP_AA6G224700, AALP_AA6G225800, AALP_AA6G236200, AALP_AA6G238600, AALP_AA6G240600, AALP_AA6G242800, AALP_AA6G244900,
AALP_AA6G248300, AALP_AA6G249600, AALP_AA6G251700, AALP_AA6G257800, AALP_AA6G263300, AALP_AA6G263700, AALP_AA6G263800, AALP_AA6G271000, AALP_AA6G275200, AALP_AA6G275400, AALP_AA6G296300, AALP_AA6G305100, AALP_AA6G321300, AALP_AA6G329200, AALP_AA6G341200, AALP_AA6G343400, AALP_AA7G001600, AALP_AA7G002800, AALP_AA7G003300, AALP_AA7G007600, AALP_AA7G008100, AALP_AA7G008600, AALP_AA7G010200, AALP_AA7G020400, AALP_AA7G035200,
AALP_AA7G042500, AALP_AA7G044700, AALP_AA7G049400, AALP_AA7G053400, AALP_AA7G060500, AALP_AA7G061900, AALP_AA7G063600, AALP_AA7G071100, AALP_AA7G077300, AALP_AA7G077400, AALP_AA7G082300, AALP_AA7G082600, AALP_AA7G085500, AALP_AA7G088200, AALP_AA7G089500, AALP_AA7G093200, AALP_AA7G097000, AALP_AA7G097100, AALP_AA7G112700, AALP_AA7G113800, AALP_AA7G114000, AALP_AA7G120100, AALP_AA7G121800, AALP_AA7G132100, AALP_AA7G133100,
AALP_AA7G134000, AALP_AA7G134500, AALP_AA7G136800, AALP_AA7G148900, AALP_AA7G150300, AALP_AA7G161000, AALP_AA7G162600, AALP_AA7G162900, AALP_AA7G165200, AALP_AA7G169000, AALP_AA7G180600, AALP_AA7G185100, AALP_AA7G188500, AALP_AA7G188900, AALP_AA7G195600, AALP_AA7G198500, AALP_AA7G199400, AALP_AA7G201900, AALP_AA7G202700, AALP_AA7G204100, AALP_AA7G209100, AALP_AA7G209200, AALP_AA7G215800, AALP_AA7G216000, AALP_AA7G223900,
AALP_AA7G232700, AALP_AA7G238100, AALP_AA7G240300, AALP_AA7G241300, AALP_AA7G241600, AALP_AA7G243300, AALP_AA7G243800, AALP_AA7G251300, AALP_AA7G257500, AALP_AA7G262700, AALP_AA7G265200, AALP_AA7G268600, AALP_AA7G270600, AALP_AA8G003800, AALP_AA8G006400, AALP_AA8G006900, AALP_AA8G016100, AALP_AA8G016900, AALP_AA8G038700, AALP_AA8G041700, AALP_AA8G045100, AALP_AA8G045400, AALP_AA8G049600, AALP_AA8G056700, AALP_AA8G057800,
AALP_AA8G067000, AALP_AA8G072500, AALP_AA8G073700, AALP_AA8G080800, AALP_AA8G091300, AALP_AA8G096800, AALP_AA8G097800, AALP_AA8G101100, AALP_AA8G102700, AALP_AA8G127400, AALP_AA8G128900, AALP_AA8G130100, AALP_AA8G133900, AALP_AA8G151900, AALP_AA8G157700, AALP_AA8G160700, AALP_AA8G163700, AALP_AA8G168100, AALP_AA8G170100, AALP_AA8G172600, AALP_AA8G176300, AALP_AA8G181600, AALP_AA8G184400, AALP_AA8G191100, AALP_AA8G198900,
AALP_AA8G201600, AALP_AA8G203000, AALP_AA8G219400, AALP_AA8G219500, AALP_AA8G223700, AALP_AA8G237600, AALP_AA8G237700, AALP_AA8G254800, AALP_AA8G266600, AALP_AA8G284800, AALP_AA8G284900, AALP_AA8G285400, AALP_AA8G285500, AALP_AA8G287500, AALP_AA8G304300, AALP_AA8G310100, AALP_AA8G310200, AALP_AA8G310900, AALP_AA8G314500, AALP_AA8G321500, AALP_AA8G321600, AALP_AA8G324700, AALP_AA8G324800, AALP_AA8G325800, AALP_AA8G332000,
AALP_AA8G338600, AALP_AA8G341600, AALP_AA8G355100, AALP_AA8G363600, AALP_AA8G366500, AALP_AA8G368000, AALP_AA8G370100, AALP_AA8G373800, AALP_AA8G378500, AALP_AA8G382100, AALP_AA8G388900, AALP_AA8G389000, AALP_AA8G397500, AALP_AA8G399100, AALP_AA8G406400, AALP_AA8G411000, AALP_AA8G420300, AALP_AA8G420400, AALP_AA8G427300, AALP_AA8G432900, AALP_AA8G433000, AALP_AA8G433200, AALP_AA8G433900, AALP_AA8G436800, AALP_AA8G439800,
AALP_AA8G445100, AALP_AA8G446000, AALP_AA8G452300, AALP_AA8G459600, AALP_AA8G467800, AALP_AA8G471600, AALP_AA8G476000, AALP_AA8G476600, AALP_AA8G481600, AALP_AA8G483000, AALP_AA8G484000, AALP_AA8G492000, AALP_AA8G495800, AALP_AA8G510100, AALP_AA8G510500, AALP_AAs40159U000100, AALP_AAs40229U000100, AALP_AAs41333U000100, AALP_AAs42393U000300, AALP_AAs42506U000100, AALP_AAs42552U000100, AALP_AAs42556U000500, AALP_AAs43149U000100, AALP_AAs44858U000200, AALP_AAs45426U000100,
AALP_AAs45459U000100, AALP_AAs45943U000100, AALP_AAs45999U000800, AALP_AAs47043U000200, AALP_AAs47721U000100, AALP_AAs47945U000100, AALP_AAs48164U000100, AALP_AAs50253U000200, AALP_AAs50640U000100, AALP_AAs51720U000100, AALP_AAs52045U000200, AALP_AAs52212U000200, AALP_AAs53075U000100, AALP_AAs53210U000100, AALP_AAs53775U000200, AALP_AAs55729U000100, AALP_AAs55806U000100, AALP_AAs57275U000100, AALP_AAs57408U000300, AALP_AAs58271U000100, AALP_AAs59358U000200, AALP_AAs59600U000100, AALP_AAs59669U000100, AALP_AAs60231U000100, AALP_AAs60231U000200,
AALP_AAs60715U001000, AALP_AAs61805U000100, AALP_AAs62281U000100, AALP_AAs62360U000200, AALP_AAs62920U000700, AALP_AAs63218U000100, AALP_AAs63595U000200, AALP_AAs63622U000100, AALP_AAs65178U000100, AALP_AAs65394U000100, AALP_AAs65438U000100, AALP_AAs65529U000100, AALP_AAs65627U000100, AALP_AAs65627U000200, AALP_AAs67339U000100, AALP_AAs67432U000100, AALP_AAs67532U000100, AALP_AAs70111U000100, AALP_AAs70921U000200, AALP_AAs71260U000400, AALP_AAs71925U000500, AALP_AAs72209U000300, AALP_AAs73658U000300, AALP_AAs74023U000100, AALP_AAs74096U000300,
AALP_AAs74635U000700, AALP_AAs74715U000200, PFK

Regulon: AALP_AA2G117200 targets
